Path2Models BMID000000141781: Phosphonate and phosphinate metabolism
Organism: Burkholderia sp. (strain CCGE1002)
10 reactions and 23 genes.
The model assigns no subsystems; reactions are grouped by the KEGG pathway of their KEGG reaction, so a group may be only a fragment of its pathway. Arrows are two-way because the pipeline did not curate directions.

reaction | equation | compartment | EC | gene rule | PMID
phosphoenolpyruvate 2,3-phosphonomutase | H(+) + phosphoenolpyruvate <-> 3-phosphonatopyruvate | intracellular | 5.4.2.9 | BC1002_3393 or MetaCyc_GJ7J_3463_MONOMER | -
3-phosphonopyruvate carboxy-lyase | H(+) + CO(2) + phosphonoacetaldehyde <-> 2 H(+) + 3-phosphonatopyruvate | intracellular | 4.1.1.82 | MetaCyc_GJ7J_3464_MONOMER | -
Phosphonoacetate phosphonohydrolase | H2O + hydrogen phosphonatoacetate(2-) <-> H(+) + acetate + phosphate | intracellular | 3.11.1.2 | BC1002_3412 or MetaCyc_GJ7J_6740_MONOMER or MetaCyc_GJ7J_3698_MONOMER | -
acetyl-CoA:demethylphosphinothricin N-acetyltransferase | H(+) + CoA + N-acetyl demethylphosphinothricin <-> acetyl-CoA(4-) + demethyl-phosphinothricin | intracellular | 2.3.1.- | BC1002_1487 or BC1002_3706 | -
R04249 | (2-aminoethyl)phosphonic acid zwitterion <-> 1-hydroxy-2-aminoethylphosphonic acid | intracellular | 1.1.99.- | BC1002_2978 | -
(2-Aminoethyl)phosphonate:pyruvate aminotransferase | (2-aminoethyl)phosphonic acid zwitterion + pyruvate <-> L-alanine zwitterion + phosphonoacetaldehyde | intracellular | 2.6.1.37 | BC1002_1613 or BC1002_3395 or BC1002_6647 or MetaCyc_GJ7J_6741_MONOMER or MetaCyc_GJ7J_3465_MONOMER or MetaCyc_GJ7J_1637_MONOMER | -
2-Phosphonoacetaldehyde phosphonohydrolase | H2O + phosphonoacetaldehyde <-> H(+) + acetaldehyde + phosphate | intracellular | 3.11.1.1 | BC1002_1612 or MetaCyc_GJ7J_1636_MONOMER | -
RXN0-6732.c | H(+) + methylphosphonate + ATP <-> alpha-D-ribose 1-methylphosphonate 5-triphosphate + adenine | intracellular | 2.7.8.37 | BC1002_3465 or BC1002_3468 or BC1002_3469 or BC1002_3470 | -
RXN0-6733.c | 2 H(+) + diphosphate(3-) + alpha-D-ribose 1-methylphosphonate 5-phosphate <-> alpha-D-ribose 1-methylphosphonate 5-triphosphate + H2O | intracellular | 3.6.1.63 | BC1002_3464 | -
alpha-D-Ribose 1-methylphosphonate 5-phosphate <=> alpha-D-Ribose-1,2-cyclic-phosphate-5-phosphate + Methane | alpha-D-ribose 1-methylphosphonate 5-phosphate <-> kegg_C20440 + methane | intracellular | 4.7.1.1 | BC1002_3467 | -

Genes: BC1002_3393, MetaCyc_GJ7J_3463_MONOMER, BC1002_3412, MetaCyc_GJ7J_6740_MONOMER, MetaCyc_GJ7J_3698_MONOMER, BC1002_1612, MetaCyc_GJ7J_1636_MONOMER, BC1002_1487, BC1002_3706, BC1002_2978, BC1002_1613, BC1002_3395, BC1002_6647, MetaCyc_GJ7J_6741_MONOMER, MetaCyc_GJ7J_3465_MONOMER, MetaCyc_GJ7J_1637_MONOMER, BC1002_3465, BC1002_3468, BC1002_3469, BC1002_3470, BC1002_3464, BC1002_3467, MetaCyc_GJ7J_3464_MONOMER